Organism: Callithrix jacchus

Receptors in cell-cell communication lists:
1. COL13A1: listed by ConnectomeDB2025; inferred from the human pair; PMID 11956183
2. LGR4: listed by ConnectomeDB2025; inferred from the human pair; PMID 36354004

Ligand: NID2